NAD(+) biosynthesis in Chromatocurvus halotolerans

Class: Cofactor biosynthesis. Proteins placed by automatic annotation (unreviewed entries).

Sub-pathway: iminoaspartate from L-aspartate (oxidase route)
Step 1 of 1: L-aspartate oxidase (EC 1.4.3.16). Genes: EV688_102178 (A0A4R2KTK7)
  L-aspartate + O2 = iminosuccinate + H2O2 [RHEA:25876]

Sub-pathway: quinolinate from L-kynurenine
Step 2 of 3: kynureninase (EC 3.7.1.3). Genes: kynU (EV688_101167, A0A4R2KV54)
  3-hydroxy-L-kynurenine + H2O = 3-hydroxyanthranilate + L-alanine + H(+) [RHEA:25143]
  L-kynurenine + H2O = anthranilate + L-alanine + H(+) [RHEA:16813]

Sub-pathway: quinolinate from iminoaspartate
Step 1 of 1: quinolinate synthase (EC 2.5.1.72). Genes: nadA (EV688_11180, A0A4R2KMJ8)
  iminosuccinate + dihydroxyacetone phosphate = quinolinate + phosphate + 2 H2O + H(+) [RHEA:25888]

Sub-pathway: nicotinate D-ribonucleotide from quinolinate
Step 1 of 1: nicotinate-nucleotide diphosphorylase (carboxylating) (EC 2.4.2.19). Genes: EV688_105138 (A0A4R2KTR8)
  nicotinate beta-D-ribonucleotide + CO2 + diphosphate = quinolinate + 5-phospho-alpha-D-ribose 1-diphosphate + 2 H(+) [RHEA:12733]

Sub-pathway: deamido-NAD(+) from nicotinate D-ribonucleotide
Step 1 of 1: nicotinate-nucleotide adenylyltransferase (EC 2.7.7.18). Genes: nadD (EV688_103291, A0A4R2LD53)
  nicotinate beta-D-ribonucleotide + ATP + H(+) = deamido-NAD(+) + diphosphate [RHEA:22860]

Sub-pathway: NAD(+) from deamido-NAD(+) (L-Gln route)
Step 1 of 1: NAD(+) synthase (glutamine-hydrolyzing) (EC 6.3.5.1). Genes: nadE (EV688_11113, A0A4R2KUP3)
  deamido-NAD(+) + L-glutamine + ATP + H2O = L-glutamate + AMP + diphosphate + NAD(+) + H(+) [RHEA:24384]
